Organism: Clavibacter michiganensis. Proteins placed by automatic annotation (unreviewed entries).

Member: ribonucleoside-diphosphate reductase (EC 1.17.4.1). Genes: nrdZ (BFL37_06330, A0A251YN65), nrdB (BFL37_06335, A0A251YZT3)
  a 2'-deoxyribonucleoside 5'-diphosphate + [thioredoxin]-disulfide + H2O = a ribonucleoside 5'-diphosphate + [thioredoxin]-dithiol [RHEA:23252]

Pathway: DNA replication (genetic information processing) in Clavibacter michiganensis.
